# Amino sugar and nucleotide sugar metabolism - Rhodoluna sp. KAS3
KEGG pathway rhok00520
Organism: Rhodoluna sp. KAS3 (Prokaryotes > Bacteria > Actinomycetota > Rhodoluna)
The steps and any description are KEGG's general ones. This genome's genes are matched to them by orthology.
Only part of this genome's gene assignments is listed here.
Class: Metabolism > Glycan biosynthesis and metabolism

## UDP-MurNAc biosynthesis, Fru-6P => UDP-MurNAc (module M00995, complete in this genome)
(1) D-Fructose 6-phosphate => D-Glucosamine 6-phosphate. L-Glutamine + D-Fructose 6-phosphate <=> L-Glutamate + D-Glucosamine 6-phosphate (R00768, EC 2.6.1.16). Catalysed by glutamine---fructose-6-phosphate transaminase (isomerizing): glmS (RKAS3_01810).
(2) D-Glucosamine 6-phosphate <=> alpha-D-Glucosamine 1-phosphate. alpha-D-Glucosamine 1-phosphate <=> D-Glucosamine 6-phosphate (R02060, EC 5.4.2.10). Catalysed by phosphoglucosamine mutase: glmM (RKAS3_01770).
(3) alpha-D-Glucosamine 1-phosphate => N-Acetyl-alpha-D-glucosamine 1-phosphate. Acetyl-CoA + alpha-D-Glucosamine 1-phosphate <=> CoA + N-Acetyl-alpha-D-glucosamine 1-phosphate (R05332, EC 2.3.1.157). Catalysed by bifunctional UDP-N-acetylglucosamine pyrophosphorylase / glucosamine-1-phosphate N-acetyltransferase: glmU (RKAS3_09580).
(4) N-Acetyl-alpha-D-glucosamine 1-phosphate => UDP-N-acetyl-alpha-D-glucosamine. UTP + N-Acetyl-alpha-D-glucosamine 1-phosphate <=> Diphosphate + UDP-N-acetyl-alpha-D-glucosamine (R00416, EC 2.7.7.23). Catalysed by bifunctional UDP-N-acetylglucosamine pyrophosphorylase / glucosamine-1-phosphate N-acetyltransferase: glmU.
(5) UDP-N-acetyl-alpha-D-glucosamine => UDP-N-acetyl-3-(1-carboxyvinyl)-D-glucosamine. Phosphoenolpyruvate + UDP-N-acetyl-alpha-D-glucosamine <=> UDP-N-acetyl-3-(1-carboxyvinyl)-D-glucosamine + Orthophosphate (R00660, EC 2.5.1.7). Catalysed by UDP-N-acetylglucosamine 1-carboxyvinyltransferase: murA (RKAS3_03220).
(6) UDP-N-acetyl-3-(1-carboxyvinyl)-D-glucosamine => UDP-N-acetylmuramate. UDP-N-acetylmuramate + NAD+ <=> UDP-N-acetyl-3-(1-carboxyvinyl)-D-glucosamine + NADH + H+ (R03191, EC 1.3.1.98). Catalysed by UDP-N-acetylmuramate dehydrogenase: murB (RKAS3_11100). Alternatively: UDP-N-acetylmuramate + NADP+ <=> UDP-N-acetyl-3-(1-carboxyvinyl)-D-glucosamine + NADPH + H+ (R03192, EC 1.3.1.98). Catalysed by UDP-N-acetylmuramate dehydrogenase: murB.

## UDP-Gal biosynthesis, Gal => UDP-Gal (module M00554, complete in this genome)
(1) alpha-D-Galactose => alpha-D-Galactose 1-phosphate. ATP + alpha-D-Galactose <=> ADP + alpha-D-Galactose 1-phosphate (R01092, EC 2.7.1.6). Catalysed by galactokinase: galK (RKAS3_10320).
(2) alpha-D-Galactose 1-phosphate <=> UDP-alpha-D-galactose. UDP-glucose + alpha-D-Galactose 1-phosphate <=> D-Glucose 1-phosphate + UDP-alpha-D-galactose (R00955, EC 2.7.7.12). Catalysed by UDPglucose--hexose-1-phosphate uridylyltransferase: galT (RKAS3_10310).

## GDP-Man biosynthesis, Fru-6P => GDP-Man (module M01000, complete in this genome)
(1) D-Fructose 6-phosphate <=> D-Mannose 6-phosphate. Reaction R00772.
(2) D-Mannose 6-phosphate <=> D-Mannose 1-phosphate (R01818, EC 5.4.2.8). Catalysed by phosphomannomutase: manB (RKAS3_02680).
(3) D-Mannose 1-phosphate <=> GDP-mannose. GTP + D-Mannose 1-phosphate <=> Diphosphate + GDP-mannose (R00885, EC 2.7.7.13). Catalysed by mannose-1-phosphate guanylyltransferase: RKAS3_02250.

## Further reactions
* alpha-D-Glucose => alpha-D-Glucose 6-phosphate. Polyphosphate + alpha-D-Glucose <=> Polyphosphate + alpha-D-Glucose 6-phosphate (R02189, EC 2.7.1.63). Catalysed by polyphosphate glucokinase: RKAS3_06910.
* UDP-glucose <=> UDP-alpha-D-galactose (R00291, EC 5.1.3.2). Catalysed by UDP-glucose 4-epimerase: galE (RKAS3_01040).
* alpha-D-Glucose 6-phosphate <=> beta-D-Fructose 6-phosphate (R02740, EC 5.3.1.9). Catalysed by glucose-6-phosphate isomerase: pgi (RKAS3_05700).
* alpha-D-Glucose 6-phosphate <=> D-Fructose 6-phosphate (R13199, EC 5.3.1.9). Catalysed by glucose-6-phosphate isomerase: pgi.
* D-Glucose 1-phosphate <=> ADP-glucose. ATP + D-Glucose 1-phosphate <=> Diphosphate + ADP-glucose (R00948, EC 2.7.7.27). Catalysed by glucose-1-phosphate adenylyltransferase: glgC (RKAS3_05540).
* D-Fructose => D-Fructose 6-phosphate. ATP + D-Fructose <=> ADP + D-Fructose 6-phosphate (R00760, EC 2.7.1.4). Catalysed by fructokinase: frk (RKAS3_11000).

## Modules complete in this genome
* UDP-Glc biosynthesis, Glc => UDP-Glc (M00549)
* UDP-Gal biosynthesis, Gal => UDP-Gal (M00554)
* UDP-GlcNAc biosynthesis, prokaryotes, Fru-6P => UDP-GlcNAc (M00909)
* UDP-MurNAc biosynthesis, Fru-6P => UDP-MurNAc (M00995)
* GDP-Man biosynthesis, Fru-6P => GDP-Man (M01000)
